Organism: Thermogemmatispora aurantia. Proteins placed by automatic annotation (unreviewed entries).

Other members. Genes: KTAU_20840 (A0A5J4K9T2)

Pathway: acetoin degradation (ketone degradation) in Thermogemmatispora aurantia.
